Organism: Aegicerativicinus sediminis SM2-F, genome GCF_015476115.1 (Bacteroidota); 1 of 11 orthologous groups of one pathway present.

- EccA, AAA family ATPase, includes type VII secretion system ATPase EccA (COG1223): ISU00_RS16750 (WP_228851825.1, 655 aa)
Not found in this genome: EccB (COG6049), EccC (COG6062), EccE (COG6050), EspE (COG6052), EspF (COG6053), EspG (COG6054), EspH (COG6055), EspJ (COG6056), EspK (COG6057), EssA (COG6051)

Pathway or system: Type VII secretion system.
